UMP biosynthesis via de novo pathway in Aeromonas sobria

Class: Pyrimidine metabolism. Proteins placed by automatic annotation (unreviewed entries).

Sub-pathway: (S)-dihydroorotate from bicarbonate
Step 1 of 3: carbamoyl-phosphate synthase (glutamine-hydrolyzing) (EC 6.3.5.5); glutaminase (EC 3.5.1.2). Genes: carA (CJP16_14145, A0A2N3IVB5)
  hydrogencarbonate + L-glutamine + 2 ATP + H2O = carbamoyl phosphate + L-glutamate + 2 ADP + phosphate + 2 H(+) [RHEA:18633]
  L-glutamine + H2O = L-glutamate + NH4(+) [RHEA:15889]
Step 1 of 3: carbamoyl-phosphate synthase (glutamine-hydrolyzing) (EC 6.3.5.5); carbamoyl-phosphate synthase (ammonia) (EC 6.3.4.16). Genes: carB (CJP16_14140, A0A1S2CX08)
  hydrogencarbonate + L-glutamine + 2 ATP + H2O = carbamoyl phosphate + L-glutamate + 2 ADP + phosphate + 2 H(+) [RHEA:18633]
  hydrogencarbonate + NH4(+) + 2 ATP = carbamoyl phosphate + 2 ADP + phosphate + 2 H(+) [RHEA:18029]
Step 2 of 3: aspartate carbamoyltransferase (EC 2.1.3.2). Genes: pyrB (CJP16_20980, A0A2N3INE9)
  carbamoyl phosphate + L-aspartate = N-carbamoyl-L-aspartate + phosphate + H(+) [RHEA:20013]

Sub-pathway: orotate from (S)-dihydroorotate (quinone route)
Step 1 of 1: dihydroorotate dehydrogenase (quinone) (EC 1.3.5.2). Genes: pyrD (CJP16_11720, A0A1S2CW92)
  (S)-dihydroorotate + a quinone = orotate + a quinol [RHEA:30187]

Sub-pathway: UMP from orotate
Step 1 of 2: orotate phosphoribosyltransferase (EC 2.4.2.10). Genes: pyrE (CJP16_01285, A0A2N3J874)
  orotidine 5'-phosphate + diphosphate = orotate + 5-phospho-alpha-D-ribose 1-diphosphate [RHEA:10380]
Step 2 of 2: orotidine-5'-phosphate decarboxylase (EC 4.1.1.23). Genes: pyrF (CJP16_09040, A0A2N3J0X8)
  orotidine 5'-phosphate + H(+) = UMP + CO2 [RHEA:11596]
